Pathway: Pyruvate metabolism - Actinobacillus succinogenes
KEGG pathway asu00620
Organism: Actinobacillus succinogenes (Prokaryotes > Bacteria > other Gammaproteobacteria > Actinobacillus)
The steps and any description are KEGG's general ones. This genome's genes are matched to them by orthology.
Class: Metabolism > Carbohydrate metabolism

Pyruvate oxidation, pyruvate => acetyl-CoA (module M00307, complete in this genome):
1. Pyruvate + Thiamin diphosphate => 2-(alpha-Hydroxyethyl)thiamine diphosphate. Pyruvate + Thiamin diphosphate <=> 2-(alpha-Hydroxyethyl)thiamine diphosphate + CO2 (R00014, EC 1.2.4.1). Catalysed by pyruvate dehydrogenase E1 component: Asuc_0942.
2. 2-(alpha-Hydroxyethyl)thiamine diphosphate + Enzyme N6-(lipoyl)lysine <=> [Dihydrolipoyllysine-residue acetyltransferase] S-acetyldihydrolipoyllysine + Thiamin diphosphate (R03270, EC 1.2.4.1). Catalysed by pyruvate dehydrogenase E1 component: Asuc_0942.
3. [Dihydrolipoyllysine-residue acetyltransferase] S-acetyldihydrolipoyllysine <=> Acetyl-CoA + Enzyme N6-(dihydrolipoyl)lysine. Acetyl-CoA + Enzyme N6-(dihydrolipoyl)lysine <=> CoA + [Dihydrolipoyllysine-residue acetyltransferase] S-acetyldihydrolipoyllysine (R02569, EC 2.3.1.12). Catalysed by pyruvate dehydrogenase E2 component (dihydrolipoyllysine-residue acetyltransferase): Asuc_0943.
- Alternative to steps 1-3: Pyruvate => Acetyl-CoA. Pyruvate + CoA + NAD+ <=> Acetyl-CoA + CO2 + NADH + H+ (R00209, EC 1.2.1.104). Catalysed by pyruvate dehydrogenase E1 component: Asuc_0942; dihydrolipoyl dehydrogenase: Asuc_0944; pyruvate dehydrogenase E2 component (dihydrolipoyllysine-residue acetyltransferase): Asuc_0943.
4. Enzyme N6-(dihydrolipoyl)lysine <=> Enzyme N6-(lipoyl)lysine. Enzyme N6-(dihydrolipoyl)lysine + NAD+ <=> Enzyme N6-(lipoyl)lysine + NADH + H+ (R07618, EC 1.8.1.4). Catalysed by dihydrolipoyl dehydrogenase: Asuc_0944.

Phosphate acetyltransferase-acetate kinase pathway, acetyl-CoA => acetate (module M00579, complete in this genome):
1. Acetyl-CoA <=> Acetyl phosphate. Acetyl-CoA + Orthophosphate <=> CoA + Acetyl phosphate (R00230, EC 2.3.1.8). Catalysed by phosphate acetyltransferase: Asuc_1662.
2. Acetyl phosphate <=> Acetate. ATP + Acetate <=> ADP + Acetyl phosphate (R00315, EC 2.7.2.1). Catalysed by acetate kinase: Asuc_1661.

Further reactions:
- (S)-Malate <=> Pyruvate + CO2. (S)-Malate + NADP+ <=> Pyruvate + CO2 + NADPH + H+ (R00216, EC 1.1.1.40). Catalysed by malate dehydrogenase (oxaloacetate-decarboxylating)(NADP+): Asuc_0669.
- Oxaloacetate <=> (S)-Malate. (S)-Malate + NAD+ <=> Oxaloacetate + NADH + H+ (R00342, EC 1.1.1.37). Catalysed by malate dehydrogenase: Asuc_1612.
- Phosphoenolpyruvate => Pyruvate. ATP + Pyruvate <=> ADP + Phosphoenolpyruvate (R00200, EC 2.7.1.40). Catalysed by pyruvate kinase: Asuc_1171.
- Acetyl phosphate => Acetate. Acetyl phosphate + H2O <=> Acetate + Orthophosphate (R00317, EC 3.6.1.7). Catalysed by acylphosphatase: Asuc_1003.
- Acetyl-CoA + Formate <=> Pyruvate. Acetyl-CoA + Formate <=> CoA + Pyruvate (R00212, EC 2.3.1.54). Catalysed by formate C-acetyltransferase: Asuc_0207.
- Acetyl-CoA => Malonyl-CoA. ATP + Acetyl-CoA + HCO3- <=> ADP + Orthophosphate + Malonyl-CoA (R00742, EC 6.4.1.2). Catalysed by acetyl-CoA carboxylase, biotin carboxylase subunit: Asuc_0643; acetyl-CoA carboxylase carboxyl transferase subunit alpha: Asuc_1127; acetyl-CoA carboxylase carboxyl transferase subunit beta: Asuc_1381; acetyl-CoA carboxylase biotin carboxyl carrier protein: Asuc_0642.
- Acetyl-CoA => alpha-Isopropylmalate. alpha-Isopropylmalate + CoA <=> Acetyl-CoA + 3-Methyl-2-oxobutanoic acid + H2O (R01213, EC 2.3.3.13). Catalysed by 2-isopropylmalate synthase: Asuc_1907.
- Pyruvate <=> (R)-Lactate. (R)-Lactate + Quinone <=> Pyruvate + Hydroquinone (R11591, EC 1.1.5.12). Catalysed by D-lactate dehydrogenase (quinone): Asuc_0005.
- (R)-Lactate <=> Pyruvate. (R)-Lactate + NAD+ <=> Pyruvate + NADH + H+ (R00704, EC 1.1.1.28). Catalysed by D-lactate dehydrogenase (quinone): Asuc_0005.
- Oxaloacetate <=> Phosphoenolpyruvate. ATP + Oxaloacetate <=> ADP + Phosphoenolpyruvate + CO2 (R00341, EC 4.1.1.49). Catalysed by phosphoenolpyruvate carboxykinase (ATP): Asuc_0221.
- Phosphoenolpyruvate => Pyruvate. Nucleoside triphosphate + Pyruvate <=> NDP + Phosphoenolpyruvate (R02320, EC 2.7.1.40). Catalysed by pyruvate kinase: Asuc_1171.
- Oxaloacetate => Pyruvate. Oxaloacetate + 2 Sodium cation <=> Pyruvate + CO2 + 2 Sodium cation (R12212, EC 7.2.4.2). Catalysed by oxaloacetate decarboxylase (Na+ extruding) subunit alpha: Asuc_0302; oxaloacetate decarboxylase (Na+ extruding) subunit gamma: Asuc_0303; carboxybiotin decarboxylase: Asuc_0301.
- (S)-Malate <=> Fumarate. (S)-Malate <=> Fumarate + H2O (R01082, EC 4.2.1.2). Catalysed by fumarate hydratase, class II: Asuc_0956.
- Fumarate => Succinate. Quinone + Succinate <=> Hydroquinone + Fumarate (R02164, EC 1.3.5.1). Catalysed by succinate dehydrogenase flavoprotein subunit: Asuc_1813; succinate dehydrogenase iron-sulfur subunit: Asuc_1814; succinate dehydrogenase subunit C: Asuc_1815; succinate dehydrogenase subunit D: Asuc_1816.
- Ethanol <=> Acetaldehyde. Ethanol + NADP+ <=> Acetaldehyde + NADPH + H+ (R00746, EC 1.1.1.2). Catalysed by alcohol dehydrogenase (NADP+): Asuc_2099.
- Acetaldehyde <=> Acetyl-CoA. Acetaldehyde + CoA + NAD+ <=> Acetyl-CoA + NADH + H+ (R00228, EC 1.2.1.10). Catalysed by acetaldehyde dehydrogenase / alcohol dehydrogenase: Asuc_0591.
- Acetaldehyde <=> Acetate. Acetaldehyde + NAD+ + H2O <=> Acetate + NADH + H+ (R00710, EC 1.2.1.3). Catalysed by aldehyde dehydrogenase (NAD+): Asuc_1065.
- Ethanol <=> Acetaldehyde. Ethanol + NAD+ <=> Acetaldehyde + NADH + H+ (R00754, EC 1.1.1.1). Catalysed by S-(hydroxymethyl)glutathione dehydrogenase / alcohol dehydrogenase: Asuc_0067; acetaldehyde dehydrogenase / alcohol dehydrogenase: Asuc_0591; alcohol dehydrogenase: Asuc_0403.
- (R)-S-Lactoylglutathione => (R)-Lactate. (R)-S-Lactoylglutathione + H2O <=> Glutathione + (R)-Lactate (R01736, EC 3.1.2.6). Catalysed by hydroxyacylglutathione hydrolase: Asuc_1087, Asuc_1187.
- (R)-S-Lactoylglutathione <=> Methylglyoxal. (R)-S-Lactoylglutathione <=> Glutathione + Methylglyoxal (R02530, EC 4.4.1.5). Catalysed by lactoylglutathione lyase: Asuc_1808.

Other genes on the map:
- Asuc_1168: D-isomer specific 2-hydroxyacid dehydrogenase NAD-binding [K00090; EC 1.1.1.79, 1.1.1.81, 1.1.1.215]

Compounds on the reference map, across all species:
Pyruvate; Acetyl-CoA; Acetate; Oxaloacetate; Succinate; Formate; Thiamin diphosphate; Phosphoenolpyruvate; Malonyl-CoA; Acetaldehyde; Fumarate; (S)-Malate; (S)-Lactate; Acetyl phosphate; (R)-Lactate; Acetoacetyl-CoA; (S)-Lactaldehyde; Ethanol; Methylglyoxal; (R)-Lactaldehyde; (R)-2-Hydroxybutane-1,2,4-tricarboxylate; (R)-2-Ethylmalate; alpha-Isopropylmalate; Acetylenedicarboxylate; (R)-S-Lactoylglutathione; 2-Hydroxyethylenedicarboxylate; 2-(alpha-Hydroxyethyl)thiamine diphosphate; Acetyl adenylate; 2-Propylmalate; Enzyme N6-(lipoyl)lysine; Enzyme N6-(dihydrolipoyl)lysine; [Dihydrolipoyllysine-residue acetyltransferase] S-acetyldihydrolipoyllysine

Modules complete in this genome:
- Phosphate acetyltransferase-acetate kinase pathway, acetyl-CoA => acetate (M00579)
- Pyruvate oxidation, pyruvate => acetyl-CoA (M00307)

Related pathways:
- Glycolysis / Gluconeogenesis; Citrate cycle (TCA cycle); Fatty acid biosynthesis; Alanine, aspartate and glutamate metabolism; Glycine, serine and threonine metabolism; Valine, leucine and isoleucine biosynthesis; Lysine biosynthesis; Glyoxylate and dicarboxylate metabolism; Propanoate metabolism; Butanoate metabolism; Nicotinate and nicotinamide metabolism
